EMBL GEMs Porphyrobacter sanguineus DSM 11032: Aromatic Compounds Degradation, B Ketoadipate pathway
Organism: Porphyrobacter sanguineus DSM 11032
7 reactions and 2 genes.
The model file names no subsystems; reactions are grouped by the subsystem or pathway that their identifiers have in BiGG, VMH, KEGG or MetaCyc, so a group may be only a fragment of its pathway.

1. 4 hydroxybenzoate NADPHoxygen oxidoreductase  3 hydroxylating, EC 1.14.13.33
   4-Hydroxybenzoate + H+ + NADPH + O2 → H2O + NADP+ + 3,4-Dihydroxybenzoate  (cytosol)

2. Protocatechuate 3 4 dioxygenase, EC 1.13.11.3
   O2 + 3,4-Dihydroxybenzoate → 2 H+ + Cis,cis-Butadiene-1,2,4-tricarboxylate  (cytosol)

3. MUCCY kt, EC 5.5.1.2
   H+ + Cis,cis-Butadiene-1,2,4-tricarboxylate → 4-Carboxymuconolactone  (cytosol)

4. Benzoate 1,2-dioxygenase, EC 1.14.12.10
   H+ + NADH + O2 + Benzoate → NAD+ + Cis-1,2-Dihydroxycyclohexa-3,5-diene-1-carboxylate  (cytosol)

5. 1,2-dihydrodihydroxybenzoate dehydrogenase, EC 1.3.1.25
   NAD+ + Cis-1,2-Dihydroxycyclohexa-3,5-diene-1-carboxylate → CO2 + NADH + Catechol  (cytosol)
   Genes: WP_072673743.1

6. 3-oxoadipate enol-lactone hydrolase, EC 3.1.1.24
   H2O + 5-Oxo-4,5-dihydrofuran-2-acetate → H+ + 3-Oxoadipate  (cytosol)
   Genes: WP_072675304.1

7. 3-oxoadipate CoA-transferase, EC 2.8.3.6
   Succinyl-CoA + 3-Oxoadipate → 3-Oxoadipyl-CoA + Succinate  (cytosol)

Genes: WP_072673743.1, WP_072675304.1